L-cysteine biosynthesis in Macrococcus brunensis

Class: Amino-acid biosynthesis. Proteins placed by automatic annotation (unreviewed entries).

Sub-pathway: L-cysteine from L-serine
Step 1 of 2: serine O-acetyltransferase (EC 2.3.1.30). Genes: cysE (ERX27_05475, A0A4R6BDT1)
  L-serine + acetyl-CoA = O-acetyl-L-serine + CoA [RHEA:24560]
Step 2 of 2: cysteine synthase (EC 2.5.1.47). Genes: cysK (ERX27_09530, A0A4R6BBA0)
  O-acetyl-L-serine + hydrogen sulfide = L-cysteine + acetate [RHEA:14829]
